MapMan bin: Redox homeostasis > enzymatic reactive oxygen scavenging > glutathione peroxidase
Species: Trochodendron aralioides
Database: MapMan bin assignment (PLAZA 5.0)
Identifier: 10.2.3
Parent bin: Redox homeostasis > enzymatic reactive oxygen scavenging

Genes assigned to this bin (9):
- TAR375G0173
- TAR636G3100
- TAR629G2303
- TAR365G0910
- TAR636G1116
- TAR365G0512
- TAR633G0588
- TAR375G0087
- TAR383G1046
